Organism: Equus caballus

Receptors in cell-cell communication lists:
- LOC100062768: listed by ConnectomeDB2025; inferred from the human pair; PMID 25109685
- NRXN1: listed by ConnectomeDB2025; inferred from the human pair; PMID 32706374

Ligand: TAFA4